Ligases: forming carbon-oxygen bonds (EC 6.1) in the metabolic network maranas_iVS941_2 of Methanosarcina acetivorans (strain ATCC 35395 / DSM 2834 / JCM 12185 / C2A)

- Glycyl-tRNA synthetase (GLYTRS): ATP + glycine + a tRNAGly => diphosphate + AMP + Glycyl-tRNA(Gly) [cytoplasm]. EC 6.1.1.14
